Organism: Cecembia calidifontis. Proteins placed by automatic annotation (unreviewed entries).

Other members. Genes: BC751_1126 (A0A4Q7PA20)

Pathway: UMP biosynthesis via salvage pathway (pyrimidine metabolism) in Cecembia calidifontis.
